ABC transporters in Eremothecium sinecaudum
Subsystem of Eremothecium_sinecaudum (Yeast-Species-GEMs, models), a genome-scale metabolic model of Eremothecium sinecaudum. It holds 10 reactions and 2 genes.

1. fatty acyl-CoA transport via ABC system (C12:0) (r_2219)
   ATP [cytoplasm] + H2O [cytoplasm] + lauroyl-CoA [cytoplasm] → ADP [cytoplasm] + H+ [cytoplasm] + lauroyl-CoA [peroxisome] + phosphate [cytoplasm]
   Genes: A0A0X8HR74_9SACH and A0A109UX13_9SACH

2. fatty acyl-CoA transport via ABC system (C14:0) (r_2220)
   ATP [cytoplasm] + H2O [cytoplasm] + myristoyl-CoA [cytoplasm] → ADP [cytoplasm] + H+ [cytoplasm] + myristoyl-CoA [peroxisome] + phosphate [cytoplasm]
   Genes: A0A0X8HR74_9SACH and A0A109UX13_9SACH

3. fatty acyl-CoA transport via ABC system (C16:0) (r_2221)
   ATP [cytoplasm] + H2O [cytoplasm] + palmitoyl-CoA [cytoplasm] → ADP [cytoplasm] + H+ [cytoplasm] + palmitoyl-CoA [peroxisome] + phosphate [cytoplasm]
   Genes: A0A0X8HR74_9SACH and A0A109UX13_9SACH
   MetaNetX MNXR99100

4. fatty acyl-CoA transport via ABC system (C16:1) (r_2222)
   ATP [cytoplasm] + H2O [cytoplasm] + palmitoleoyl-CoA(4-) [cytoplasm] → ADP [cytoplasm] + H+ [cytoplasm] + phosphate [cytoplasm] + palmitoleoyl-CoA(4-) [peroxisome]
   Genes: A0A0X8HR74_9SACH and A0A109UX13_9SACH

5. fatty acyl-CoA transport via ABC system (C18:0) (r_2223)
   ATP [cytoplasm] + H2O [cytoplasm] + stearoyl-CoA [cytoplasm] → ADP [cytoplasm] + H+ [cytoplasm] + phosphate [cytoplasm] + stearoyl-CoA [peroxisome]
   Genes: A0A0X8HR74_9SACH and A0A109UX13_9SACH
   MetaNetX MNXR104597

6. fatty acyl-CoA transport via ABC system (C18:1) (r_2224)
   ATP [cytoplasm] + H2O [cytoplasm] + oleoyl-CoA [cytoplasm] → ADP [cytoplasm] + H+ [cytoplasm] + oleoyl-CoA [peroxisome] + phosphate [cytoplasm]
   Genes: A0A0X8HR74_9SACH and A0A109UX13_9SACH

7. fatty acyl-CoA transport via ABC system (C20:0) (r_2225)
   ATP [cytoplasm] + H2O [cytoplasm] + icosanoyl-CoA [cytoplasm] → ADP [cytoplasm] + H+ [cytoplasm] + phosphate [cytoplasm] + icosanoyl-CoA [peroxisome]
   Genes: A0A0X8HR74_9SACH and A0A109UX13_9SACH

8. fatty acyl-CoA transport via ABC system (C22:0) (r_2226)
   ATP [cytoplasm] + H2O [cytoplasm] + docosanoyl-CoA [cytoplasm] → ADP [cytoplasm] + H+ [cytoplasm] + phosphate [cytoplasm] + docosanoyl-CoA [peroxisome]
   Genes: A0A0X8HR74_9SACH and A0A109UX13_9SACH

9. fatty acyl-CoA transport via ABC system (C24:0) (r_2227)
   ATP [cytoplasm] + H2O [cytoplasm] + tetracosanoyl-CoA [cytoplasm] → ADP [cytoplasm] + H+ [cytoplasm] + phosphate [cytoplasm] + tetracosanoyl-CoA [peroxisome]
   Genes: A0A0X8HR74_9SACH and A0A109UX13_9SACH

10. fatty acyl-CoA transport via ABC system (C26:0) (r_2228)
   ATP [cytoplasm] + H2O [cytoplasm] + hexacosanoyl-CoA [cytoplasm] → ADP [cytoplasm] + H+ [cytoplasm] + hexacosanoyl-CoA [peroxisome] + phosphate [cytoplasm]
   Genes: A0A0X8HR74_9SACH and A0A109UX13_9SACH

Genes: A0A0X8HR74_9SACH, A0A109UX13_9SACH